Pathway: Virion - Hepatitis viruses - Anolis carolinensis (green anole)
KEGG pathway acs03272
Organism: Anolis carolinensis (green anole) (Eukaryotes > Animals > Reptiles > Squamata)
The steps and any description are KEGG's general ones. This genome's genes are matched to them by orthology.
Class: Genetic Information Processing > Information processing in viruses

[Genes]
- dpp4 (100554124): dipeptidyl peptidase 4 [K01278; EC 3.4.14.5]
- egfr (100562231): epidermal growth factor receptor [K04361; EC 2.7.10.1]
- cldn2 (100553992): claudin 2 [K06087]
- cldn10 (100555983): claudin 10 [K06087]
- 100555985: claudin-8-like [K06087]
- 100556182: claudin-8 [K06087]
- cldn12 (100557033): claudin 12 [K06087]
- cldn15 (100557239): claudin 15 [K06087]
- 100558123: claudin-19 [K06087]
- cldn25 (100558494): claudin 25 [K06087]
- cldn20 (100558648): claudin 20 [K06087]
- cldn14 (100559782): claudin 14 [K06087]
- cldn24 (100560583): claudin 24 [K06087]
- cldn9 (100561905): claudin-9 [K06087]
- cldn6 (100562099): claudin-4 [K06087]
- 100562193: claudin-16-like [K06087]
- cldn16 (100562380): claudin 16 [K06087]
- cldn19 (100562396): claudin-19 [K06087]
- cldn4 (100562453): claudin 4 [K06087]
- cldn23 (100562634): claudin 23 [K06087]
- cldn1 (100562967): claudin 1 [K06087]
- 100563006: claudin-15 [K06087]
- cldn18 (100563139): claudin 18 [K06087]
- cldn3 (100564614): claudin 3 [K06087]
- 100564815: claudin-9-like [K06087]
- cldn11 (100567648): claudin 11 [K06087]
- 103282011: claudin-16 [K06087]
- ocln (100558258): occludin [K06088]
- cd9 (100561174): CD9 molecule [K06460]
- 100554401: tetraspanin-6 [K06497]
- cd63 (100561059): CD63 molecule [K06497]
- cd81 (100565415): CD81 molecule [K06508]
- lamp1 (100559452): lysosomal associated membrane protein 1 [K06528]
- lamp2 (103281633): lysosomal associated membrane protein 2 [K06528]
- epcam (100560822): epithelial cell adhesion molecule [K06737]
- tsg101 (100563646): tumor susceptibility 101 [K12183]
- tm9sf1 (100561735): charged multivesicular body protein 4A [K12194]
- chmp4b (100566298): charged multivesicular body protein 4B [K12194]
- vps4a (100559561): vacuolar protein sorting 4 homolog A [K12196]
- vps4b (100559678): vacuolar protein sorting 4 homolog B [K12196]
- chmp1a (100552883): charged multivesicular body protein 1A [K12197]
- chmp1b (100561858): charged multivesicular body protein 1B [K12197]
- pdcd6ip (100560872): programmed cell death 6 interacting protein [K12200]
- ldlr (100554150): low density lipoprotein receptor [K12473]
- scarb1 (100557505): scavenger receptor class B member 1 [K13885]
- slc10a1 (100553730): solute carrier family 10 (sodium/bile acid cotransporter), member 1 [K14341]
- chmp7 (100566906): charged multivesicular body protein 7 [K15053]
- ist1 (100559616): vacuolar protein sorting-associated protein IST1 [K19476]
- tgoln2 (100566626): trans-golgi network protein 2 [K27870]
